EMBL GEMs Nakamurella multipartita DSM 44233: Glycine, serine, alanine, and threonine metabolism
Organism: Nakamurella multipartita DSM 44233
4 reactions and 3 genes.
The model file names no subsystems; reactions are grouped by the subsystem or pathway that their identifiers have in BiGG, VMH, KEGG or MetaCyc, so a group may be only a fragment of its pathway.

reaction | equation | compartment | EC | gene rule | PMID
GLYATi: Glycine C acetyltransferase  irreversible | L-2-Amino-3-oxobutanoate + CoA => Acetyl-CoA + Glycine | cytosol | 2.3.1.37 | WP_015746352.1 | -
HSDx | L-Homoserine + NAD+ <=> L-Aspartate 4-semialdehyde + H+ + NADH | cytosol | 1.1.1.3 | WP_015747365.1 | -
THRA2i: L-allo-Threonine Aldolase | L-Allo-threonine => Acetaldehyde + Glycine | cytosol | 4.1.2.5 | WP_015749626.1 | -
THRAi: Threonine aldolase | L-Threonine => Acetaldehyde + Glycine | cytosol | 4.1.2.5 | WP_015749626.1 | -

Genes: WP_015746352.1, WP_015747365.1, WP_015749626.1